Organism: Duganella sacchari. Proteins placed by automatic annotation (unreviewed entries).

Sub-pathway: D-glyceraldehyde 3-phosphate and pyruvate from D-galactonate
Step 1 of 3: galactonate dehydratase (EC 4.2.1.6). Genes: dgoD (SAMN05192549_111121, A0A1M7R5W6)
  D-galactonate = 2-dehydro-3-deoxy-D-galactonate + H2O [RHEA:18649]

Pathway: D-galactonate degradation (carbohydrate acid metabolism) in Duganella sacchari.
